Glycolysis in Pseudomonas floridensis

Class: Carbohydrate degradation. Proteins placed by automatic annotation (unreviewed entries).

Sub-pathway: D-glyceraldehyde 3-phosphate and glycerone phosphate from D-glucose
Step 2 of 4: glucose-6-phosphate isomerase (EC 5.3.1.9). Genes: pgi (BZK31_09180, A0A1X0N8C7)
  alpha-D-glucose 6-phosphate = beta-D-fructose 6-phosphate [RHEA:11816]
Step 4 of 4: fructose-bisphosphate aldolase (EC 4.1.2.13). Genes: BZK31_26045 (A0A1X0MYH0)
  beta-D-fructose 1,6-bisphosphate = D-glyceraldehyde 3-phosphate + dihydroxyacetone phosphate [RHEA:14729]

Sub-pathway: D-glyceraldehyde 3-phosphate from glycerone phosphate
Step 1 of 1: triose-phosphate isomerase (EC 5.3.1.1). Genes: tpiA (BZK31_09275, A0A1X0N9J6)
  D-glyceraldehyde 3-phosphate = dihydroxyacetone phosphate [RHEA:18585]

Sub-pathway: pyruvate from D-glyceraldehyde 3-phosphate
Step 2 of 5: phosphoglycerate kinase (EC 2.7.2.3). Genes: pgk (BZK31_27145, A0A1X0MXU7)
  (2R)-3-phosphoglycerate + ATP = (2R)-3-phospho-glyceroyl phosphate + ADP [RHEA:14801]
Step 3 of 5: phosphoglycerate mutase (2,3-diphosphoglycerate-dependent) (EC 5.4.2.11); phosphoglycerate mutase (2,3-diphosphoglycerate-independent) (EC 5.4.2.12). Genes: gpmI (BZK31_25090, A0A1X0MZ02)
  (2R)-2-phosphoglycerate = (2R)-3-phosphoglycerate [RHEA:15901]
Step 4 of 5: phosphopyruvate hydratase (EC 4.2.1.11). Genes: eno (BZK31_22685, A0A1X0N059), eno (BZK31_02575, A0A1X0NB64)
  (2R)-2-phosphoglycerate = phosphoenolpyruvate + H2O [RHEA:10164]
Step 5 of 5: pyruvate kinase (EC 2.7.1.40). Genes: BZK31_16515 (A0A1X0N5H8)
  pyruvate + ATP = phosphoenolpyruvate + ADP + H(+) [RHEA:18157]
